FMN biosynthesis in Spinactinospora alkalitolerans

Class: Cofactor biosynthesis. Proteins placed by automatic annotation (unreviewed entries).

Sub-pathway: FMN from riboflavin (ATP route)
Step 1 of 1: riboflavin kinase (EC 2.7.1.26); FAD synthase (EC 2.7.7.2). Genes: HDA32_001265 (A0A852TRG1)
  riboflavin + ATP = FMN + ADP + H(+) [RHEA:14357]
  FMN + ATP + H(+) = FAD + diphosphate [RHEA:17237]
